A pathway in Equus caballus.

Interactions (the order is not curated; it follows the arrows of the diagram):
1. UV radiation --> DNA damage -> RAC1:RAC2:RAC3 complex
2. UV radiation --> DNA damage -> CDC42 (LOC100051322)
3. RAC1:RAC2:RAC3 complex -> MLKL
4. RAC1:RAC2:RAC3 complex -> MAP3K1
5. MAP3K1 -> MAP3K4:MAP3K7 complex
6. MAP3K4:MAP3K7 complex -> MAPK8
7. MAPK8 -| IRS1
8. IRS1 -> PI3K (PIK3R3, PIK3C2G, PIK3C3, PIK3R4, PIK3CA, PIK3CD, PIK3C2A, PIK3CG, PIK3R1, PIK3CB, PIK3R2, PIK3C2B, PIK3R5)
9. IRS1 -> SHC1
10. PI3K (PIK3R3, PIK3C2G, PIK3C3, PIK3R4, PIK3CA, PIK3CD, PIK3C2A, PIK3CG, PIK3R1, PIK3CB, PIK3R2, PIK3C2B, PIK3R5) -> PDK1
11. PDK1 -> AKT3:AKT2:AKT1 complex
12. AKT3:AKT2:AKT1 complex -> FOXO3
13. FOXO3 -> PCK2:SCP2:G6PC1 complex
14. FOXO3 -> BCL6:BCL2L11:FASLG:BBC3 complex
15. FOXO3 -> CAT:SOD2 complex
16. FOXO3 -> CDKN1B
17. PCK2:SCP2:G6PC1 complex -> Metabolism (dashed line)
18. BCL6:BCL2L11:FASLG:BBC3 complex -> [Apoptosis] (dashed line)
19. CAT:SOD2 complex -> Oxidative stress resistance (dashed line)
20. CDKN1B -> RBL2
21. RBL2 -> CCNG2
22. CCNG2 -| [Cell cycle] (dashed line)
23. SHC1 -> GRB2:SOS1:SOS2 complex
24. GRB2:SOS1:SOS2 complex -> RAS (NRAS, HRAS, KRAS)
25. RAS (NRAS, HRAS, KRAS) -> MAPK1
26. MAPK1 -> NFKB1:NFKB2 complex
27. CDC42 (LOC100051322) -> MLKL
28. CDC42 (LOC100051322) -> MAP3K1
29. INSR -> IRS1
30. ATM -> ABL1
31. ATM -> TP53
32. ABL1 -> MAPK9
33. ABL1 -> TP73
34. TP73 -> [Apoptosis] (dashed line)
35. TP53 -> CDKN1A
36. TP53 -> PMAIP1
37. TP53 -> BBC3
38. TP53 -> BCL2L11
39. CDKN1A -> [DNA damage response] (dashed line)
40. PMAIP1 -| BCL2 (PMID 15719025)
41. BCL2 -> CDKN1B
42. BCL2 -| BAK1:BAX complex (PMID 15719025)
43. BAK1:BAX complex -> [Apoptosis] (dashed line)
44. BBC3 -| BCL2 (PMID 15719025)
45. BCL2L11 -| BCL2 (PMID 15719025)
46. HMGB1 -> MAPK1
47. HMGB1 -> TP53
48. ERBB2 -> AKT1:AKT2:AKT3 complex
49. AKT1:AKT2:AKT3 complex -> CDKN1A
50. APC -> TP53
51. PTEN -> AKT1:AKT2:AKT3 complex
52. TGFB1 -> TP53
53. MYC -> MYC
54. MYC -> BCL2L11
55. MYC -> CDKN2A (LOC100146270)
56. MYC -> Proliferation (dashed line)
57. CDKN2A (LOC100146270) -| MDM2
58. MDM2 -| TP53
59. TGFB1 -> CDKN1A
60. TGFB1 -> SMAD3:SMAD4 complex
61. SMAD3:SMAD4 complex -| APC
62. CTNNB1 binds TCF-1/LEF (TCF7L2, TCF7, TCF7L1, LEF1) (PMID 20610534)
63. CTNNB1 -> CTNNB1 {P} (catalysed by APC:GSK3B complex)
64. TCF-1/LEF (TCF7L2, TCF7, TCF7L1, LEF1) -| (JUN, PLAU, MYC, CCND1, CCND3, CCND2, FOSL1)
65. (JUN, PLAU, MYC, CCND1, CCND3, CCND2, FOSL1) -> [Cell cycle] (dashed line)
66. LDLR -> (DVL3, DVL1, DVL2) (dashed line)
67. (DVL3, DVL1, DVL2) -> FRAT1 (dashed line)
68. (DVL3, DVL1, DVL2) -> PPP2R5C:PPP2R5E complex (dashed line)
69. (DVL3, DVL1, DVL2) -| AXIN1
70. (DVL3, DVL1, DVL2) -> RAC1:RHOA complex
71. PPP2R5C:PPP2R5E complex -| AXIN1
72. AXIN1 <-> APC:GSK3B complex (inhibited by FRAT1)
73. APC:GSK3B complex -> CDKN1A
74. RAC1:RHOA complex -> (MAPK10, MAPK9)
75. (MAPK10, MAPK9) -> [Apoptosis] (dashed line)
76. TCR -> BCL2L11 (PMID 15719025)
77. TCR -> BIK (PMID 15719025)
78. BIK -| BCL2 (PMID 15719025)
79. BCR -> BCL2L11 (PMID 15719025)
80. BCR -> BIK (PMID 15719025)
81. Cytokine receptor -> BCL2L11 (PMID 15719025)
82. Cytokine receptor -> BAD (PMID 15719025)
83. BAD -| BCL2 (PMID 15719025)

Also drawn, without a connecting line: Frizzled ligands (WNT7A (LOC111768287), WNT11, WNT16, WNT7B, WNT2, WNT5B, WNT5A, WNT10A, WNT6, WNT3, WNT1, WNT2B, WNT4, WNT3A, WNT10B)

Genes and proteins (110): LOC111768287, AKT1, BAK1, PIK3R3, JUN, PLAU, ABL1, IRS1, MYC, RAC1, CCNG2, PIK3C2G, AKT2, ATM, FOXO3, BCL6, LOC100051322, AKT3, CDKN1B, NRAS, PIK3C3, WNT11, PIK3R4, PIK3CA, DVL3, BIK, AXIN1, MAPK1, WNT16, PIK3CD, BCL2, CAT, BAX, PCK2, PIK3C2A, SMAD3, MAPK10, CCND1, SOD2, ERBB2, BCL2L11, TGFB1, PIK3CG, NFKB1, WNT7B, RAC2, MAPK9, MAP3K4, WNT2, PDK1, WNT5B, MDM2, APC, MAP3K1, PPP2R5C, CCND3, HRAS, FASLG, GRB2, KRAS, PIK3R1, SHC1, WNT5A, WNT10A, BBC3, PIK3CB, TCF7L2, TCF7, PMAIP1, BAD, TCF7L1, CCND2, FRAT1, WNT6, CTNNB1, PIK3R2, LDLR, DVL1, SOS1, DVL2, LEF1, WNT3, RAC3, TP73, PPP2R5E, WNT1, SOS2, MAP3K7, FOSL1, NFKB2, WNT2B, MAPK8, HMGB1, WNT4, WNT3A, CDKN1A, GSK3B, SCP2, RHOA, WNT10B, PTEN, PIK3C2B, G6PC1, SMAD4, LOC100146270, PIK3R5, TP53, MLKL, INSR, RBL2

This is the pathway: DNA damage response (only ATM dependent)
Organism: Equus caballus. WikiPathways WP710.
This pathway was inferred from Homo sapiens pathway WP710.gpml (WP710_r141135) with a 96.0% conversion rate.
Classified as: p53 signaling pathway; p53-dependent G1/S DNA damage checkpoint pathway

This is one of two pathways that deal with DNA damage. It has two central gene products (ATM and TP53) which are connected with the other DNA damage response pathway.
In this pathway there is only one source of DNA damage induction, since most DNA damage induction sources and their involvement are mentioned in the first DNA damage response pathway.
If it is not mentioned differently, the processes take place in the cell cytoplasm.
The purpose of this pathway is to report more gene products and cell condition changes through the DNA damage response pathway and at the same time keep them clearly arranged.

Proteins on this pathway have targeted assays available via the CPTAC Assay Portal

Linked pathways: Cell cycle; Apoptosis; DNA damage response
Diagram labels: Legend; DNA damage source; Activation; Different Pathway; Origin DNA damage response; Mitochondria; Nucleus
Notes on components:
- GSK3B: MOUSE:KG38 MOUSE
References:
- Gil J et al. (2006) Regulation of the INK4b-ARF-INK4a tumour suppressor locus: all for one or one for all. Nat Rev Mol Cell Biol. PMID 16921403
- Vousden KH et al. (2007) p53 in health and disease. Nat Rev Mol Cell Biol. PMID 17380161
- Cory S et al. (2003) The Bcl-2 family: roles in cell survival and oncogenesis. Oncogene. PMID 14634621
- Sherr CJ et al. (2004) Living with or without cyclins and cyclin-dependent kinases. Genes Dev. PMID 15545627
- Antoni L et al. (2007) CHK2 kinase: cancer susceptibility and cancer therapy - two sides of the same coin? Nat Rev Cancer. PMID 18004398
- Ljungman M et al. (2004) Transcription - guarding the genome by sensing DNA damage. Nat Rev Cancer. PMID 15343279
- Reshmi SC et al. (2005) Chromosomal instability in oral cancer cells. J Dent Res. PMID 15668327
- Sengupta S et al. (2005) p53: traffic cop at the crossroads of DNA repair and recombination. Nat Rev Mol Cell Biol. PMID 15688066
- Wang W (2007) Emergence of a DNA-damage response network consisting of Fanconi anaemia and BRCA proteins. Nat Rev Genet. PMID 17768402
- Lأ¯آ؟آ½أ¯آ؟آ½أژآ©brich M et al. (2007) The impact of a negligent G2/M checkpoint on genomic instability and cancer induction. Nat Rev Cancer. PMID 17943134
- Chargari C et al. (2009) Concurrent hormone and radiation therapy in patients with breast cancer: what is the rationale? Lancet Oncol. PMID 19111245
- Boutros R et al. (2007) CDC25 phosphatases in cancer cells: key players? Good targets? Nat Rev Cancer. PMID 17568790
- Sparmann A et al. (2006) Polycomb silencers control cell fate, development and cancer. Nat Rev Cancer. PMID 17060944
- Pagano M et al. (2004) Wagging the dogma; tissue-specific cell cycle control in the mouse embryo. Cell. PMID 15339658
- Zhou BB et al. (2004) Targeting the checkpoint kinases: chemosensitization versus chemoprotection. Nat Rev Cancer. PMID 14993903
- Strasser A (2005) The role of BH3-only proteins in the immune system. Nat Rev Immunol. PMID 15719025
- Fan HY et al. (2010) Beta-catenin (CTNNB1) promotes preovulatory follicular development but represses LH-mediated ovulation and luteinization. Mol Endocrinol. PMID 20610534
- Harrison JC et al. (2006) Surviving the breakup: the DNA damage checkpoint. Annu Rev Genet. PMID 16805667